Valine, leucine and isoleucine degradation in unclassified Muribaculaceae (metagenomic species pangenome msp_1830)
Subsystem of Gut microbiome atlas model msp_1830, a genome-scale metabolic model of unclassified Muribaculaceae (metagenomic species pangenome msp_1830). It holds 8 reactions.
The model file names no subsystems; reactions are grouped by the subsystem or pathway that their identifiers have in BiGG, VMH, KEGG or MetaCyc, so a group may be only a fragment of its pathway.

1. (R)-2-Methyl-3-oxopropanoyl-CoA CoA-carbonylmutase, EC 5.4.99.2
   L-methylmalonyl-CoA <-> Succinyl-CoA  (cytosol)

2. L-Leucine:2-oxoglutarate aminotransferase, EC 2.6.1.42, 2.6.1.6, 2.6.1.67
   2-Oxoglutarate + L-Leucine <-> L-Glutamate + 4MOP  (cytosol)

3. L-Valine:2-oxoglutarate aminotransferase, EC 2.6.1.42, 2.6.1.6
   2-Oxoglutarate + L-Valine <-> L-Glutamate + 3-Methyl-2-oxobutanoate  (cytosol)

4. L-Isoleucine:2-oxoglutarate aminotransferase, EC 2.6.1.42
   2-Oxoglutarate + L-Isoleucine <-> L-Glutamate + 3MOP  (cytosol)

5. Propanoyl-CoA:carbon-dioxide ligase (ADP-forming), EC 6.4.1.3
   ATP + Propionyl-CoA + H2CO3 -> ADP + Phosphate + H+ + D-methylmalonyl-CoA  (cytosol)

6. (R)-2-Methyl-3-oxopropanoyl-CoA 2-epimerase, EC 5.1.99.1
   L-methylmalonyl-CoA <-> D-methylmalonyl-CoA  (cytosol)

7. 3-Methylbutanoyl-CoA:(acceptor) 2,3-oxidoreductase, EC 1.3.99.3, 1.3.99.10
   FADH2 + Dimethylacryloyl-CoA -> FAD + Isovaleryl-CoA  (cytosol)

8. 3-Methylcrotonoyl-CoA:carbon-dioxide ligase (ADP-forming), EC 6.4.1.4
   ATP + H2CO3 + Dimethylacryloyl-CoA <-> ADP + Phosphate + H+ + 3-Methylglutaconyl-CoA  (cytosol)